Gluconeogenesis in Fictibacillus enclensis

Class: Carbohydrate biosynthesis. Proteins placed by automatic annotation (unreviewed entries).

Member: glucose-6-phosphate isomerase (EC 5.3.1.9). Genes: pgi (AS030_12925, A0A0V8J8W6)
  alpha-D-glucose 6-phosphate = beta-D-fructose 6-phosphate [RHEA:11816]
Member: triose-phosphate isomerase (EC 5.3.1.1). Genes: tpiA (AS030_11530, A0A0V8J7Q3)
  D-glyceraldehyde 3-phosphate = dihydroxyacetone phosphate [RHEA:18585]
Member: phosphoenolpyruvate carboxykinase (ATP) (EC 4.1.1.49). Genes: pckA (AS030_13610, A0A0V8J8X0)
  oxaloacetate + ATP = phosphoenolpyruvate + ADP + CO2 [RHEA:18617]
Member: L-serine ammonia-lyase (EC 4.3.1.17). Genes: AS030_05795 (A0A0V8JDD7)
  L-serine = pyruvate + NH4(+) [RHEA:19169]
